MapMan bin: Carbohydrate metabolism > starch metabolism > degradation > maltose metabolism > cytosolic alpha-glucan phosphorylase
Species: Oryza sativa Kitaake
Database: MapMan bin assignment (PLAZA 5.0)
Identifier: 3.2.3.5.2
Parent bin: Carbohydrate metabolism > starch metabolism > degradation > maltose metabolism

Genes assigned to this bin (1):
- OsKitaake01g402100
